A KEGG organism pathway
Organism: Haloarcula taiwanensis (Prokaryotes > Archaea > Methanobacteriota > Haloarcula)
Projected from a reference pathway through KEGG orthologs, so not all of it need apply to this organism.

Reactions
UDP-glucose => UDP-6-sulfoquinovose. UDP-glucose + Sulfite <=> UDP-6-sulfoquinovose + H2O (R05775, EC 3.13.1.1). Catalysed by UDP-sulfoquinovose synthase: BVU17_02300.
Glycerol => sn-Glycerol 3-phosphate. ATP + Glycerol <=> ADP + sn-Glycerol 3-phosphate (R00847, EC 2.7.1.30). Catalysed by glycerol kinase: BVU17_06135.
1,2-Diacyl-3-alpha-D-glucosyl-sn-glycerol => alpha-Kojibiosyldiacylglycerol. UDP-glucose + 1,2-Diacyl-3-alpha-D-glucosyl-sn-glycerol <=> UDP + alpha-Kojibiosyldiacylglycerol (R05164, EC 2.4.1.208). Catalysed by 1,2-diacylglycerol-3-alpha-glucose alpha-1,2-glucosyltransferase: BVU17_09385.
Glycerone => Glycerone phosphate. Phosphoenolpyruvate + Glycerone <=> Pyruvate + Glycerone phosphate (R01012, EC 2.7.1.121). Catalysed by phosphoenolpyruvate---glycerone phosphotransferase subunit DhaK: BVU17_08950; phosphoenolpyruvate---glycerone phosphotransferase subunit DhaL: BVU17_08955; phosphoenolpyruvate---glycerone phosphotransferase subunit DhaM: BVU17_08960.
D-Glyceraldehyde <=> D-Glycerate. D-Glyceraldehyde + NAD+ + H2O <=> D-Glycerate + NADH + H+ (R01752, EC 1.2.1.3). Catalysed by aldehyde dehydrogenase (NAD+): BVU17_12080, BVU17_14125, BVU17_15250.
D-Glycerate => 2-Phospho-D-glycerate. D-Glycerate + ATP <=> 2-Phospho-D-glycerate + ADP (R08572, EC 2.7.1.165). Catalysed by glycerate 2-kinase: BVU17_16945.

This pathway is Glycerolipid metabolism - Haloarcula taiwanensis.
KEGG pathway hta00561
Class: Metabolism > Lipid metabolism
